# Pantothenate and CoA biosynthesis - Corynebacterium hadale
KEGG pathway chad00770
Organism: Corynebacterium hadale (Prokaryotes > Bacteria > Actinomycetota > Corynebacterium)
Derived from the reference map by orthology, which does not show that the pathway is active here.
Class: Metabolism > Metabolism of cofactors and vitamins

Coenzyme A biosynthesis, pantothenate => CoA (module M00120, complete in this genome):
(1) Pantothenate => D-4'-Phosphopantothenate. ATP + Pantothenate <=> ADP + D-4'-Phosphopantothenate (R03018, EC 2.7.1.33). Catalysed by type I pantothenate kinase: coaA (CHAD_04295).
(2) D-4'-Phosphopantothenate => (R)-4'-Phosphopantothenoyl-L-cysteine. CTP + D-4'-Phosphopantothenate + L-Cysteine <=> CMP + Diphosphate + (R)-4'-Phosphopantothenoyl-L-cysteine (R04231, EC 6.3.2.5). Catalysed by phosphopantothenoylcysteine decarboxylase / phosphopantothenate---cysteine ligase: coaBC (CHAD_06610).
(3) (R)-4'-Phosphopantothenoyl-L-cysteine => Pantetheine 4'-phosphate. (R)-4'-Phosphopantothenoyl-L-cysteine <=> Pantetheine 4'-phosphate + CO2 (R03269, EC 4.1.1.36). Catalysed by phosphopantothenoylcysteine decarboxylase / phosphopantothenate---cysteine ligase: coaBC.
(4) Pantetheine 4'-phosphate <=> Dephospho-CoA. ATP + Pantetheine 4'-phosphate <=> Diphosphate + Dephospho-CoA (R03035, EC 2.7.7.3). Catalysed by pantetheine-phosphate adenylyltransferase: coaD (CHAD_05670).
(5) Dephospho-CoA => CoA. ATP + Dephospho-CoA <=> ADP + CoA (R00130, EC 2.7.1.24). Catalysed by dephospho-CoA kinase: coaE (CHAD_05740).

Pantothenate biosynthesis, valine/L-aspartate => pantothenate (module M00119, partly present):
(1) L-Valine <=> 3-Methyl-2-oxobutanoic acid. L-Valine + 2-Oxoglutarate <=> 3-Methyl-2-oxobutanoic acid + L-Glutamate (R01214, EC 2.6.1.42). Catalysed by branched-chain amino acid aminotransferase: ilvE (CHAD_08375).
(2) 3-Methyl-2-oxobutanoic acid => 2-Dehydropantoate. 5,10-Methylenetetrahydrofolate + 3-Methyl-2-oxobutanoic acid + H2O <=> Tetrahydrofolate + 2-Dehydropantoate (R01226, EC 2.1.2.11). Catalysed by 3-methyl-2-oxobutanoate hydroxymethyltransferase: panB (CHAD_10890).
(3) 2-Dehydropantoate <=> (R)-Pantoate. (R)-Pantoate + NADP+ <=> 2-Dehydropantoate + NADPH + H+ (R02472, EC 1.1.1.169). Catalysed by 2-dehydropantoate 2-reductase: CHAD_08480.
(4) New starting compound: L-Aspartate => beta-Alanine. Reaction R00489. No gene is listed for this step.
(5) (R)-Pantoate + beta-Alanine => Pantothenate. ATP + (R)-Pantoate + beta-Alanine <=> AMP + Diphosphate + Pantothenate (R02473, EC 6.3.2.1). Catalysed by pantoate--beta-alanine ligase: panC1 (CHAD_10535), panC2 (CHAD_10895).

Further reactions:
- CoA + Apo-[acyl-carrier protein] => Acyl-carrier protein + Adenosine 3',5'-bisphosphate. CoA + Apo-[acyl-carrier protein] <=> Adenosine 3',5'-bisphosphate + Acyl-carrier protein (R01625, EC 2.7.8.7). Catalysed by holo-[acyl-carrier protein] synthase: acpS (CHAD_02795); enterobactin synthetase component D / holo-[acyl-carrier protein] synthase: npt (CHAD_07445).
- Pyruvate => (S)-2-Acetolactate. (S)-2-Acetolactate + CO2 <=> 2 Pyruvate (R00226, EC 2.2.1.6). Catalysed by acetolactate synthase I/II/III large subunit: ilvB (CHAD_05480); acetolactate synthase I/III small subunit: ilvH (CHAD_05485).
- (S)-2-Acetolactate => (R)-2,3-Dihydroxy-3-methylbutanoate. (R)-2,3-Dihydroxy-3-methylbutanoate + NADP+ <=> (S)-2-Acetolactate + NADPH + H+ (R04439, EC 1.1.1.86). Catalysed by ketol-acid reductoisomerase: ilvC (CHAD_05490).
- (R)-2,3-Dihydroxy-3-methylbutanoate => 3-Methyl-2-oxobutanoic acid. (R)-2,3-Dihydroxy-3-methylbutanoate <=> 3-Methyl-2-oxobutanoic acid + H2O (R04441, EC 4.2.1.9). Catalysed by dihydroxy-acid dehydratase: ilvD (CHAD_05440).
- Pantetheine => Pantetheine 4'-phosphate. ATP + Pantetheine <=> ADP + Pantetheine 4'-phosphate (R02971, EC 2.7.1.33). Catalysed by type I pantothenate kinase: coaA.
- N-((R)-Pantothenoyl)-L-cysteine => (R)-4'-Phosphopantothenoyl-L-cysteine. ATP + N-((R)-Pantothenoyl)-L-cysteine <=> ADP + (R)-4'-Phosphopantothenoyl-L-cysteine (R04391, EC 2.7.1.33). Catalysed by type I pantothenate kinase: coaA.

Modules complete in this genome:
- Valine/isoleucine biosynthesis, pyruvate => valine / 2-oxobutanoate => isoleucine (M00019)
- Coenzyme A biosynthesis, pantothenate => CoA (M00120)
